A KEGG organism pathway
Organism: Mycobacterium adipatum (Prokaryotes > Bacteria > Actinomycetota > Mycobacterium)
Derived from the reference map by orthology, which does not show that the pathway is active here.
Only part of this genome's gene assignments is listed here.

Reactions:
  L-4-Hydroxyphenylglycine + L-Arginine + L-Serine => Nocardicin G. 5 ATP + 3 L-4-Hydroxyphenylglycine + L-Arginine + L-Serine + H2O <=> 5 AMP + 5 Diphosphate + Nocardicin G + L-4-Hydroxyphenylglycyl-L-arginine (R10880). Catalysed by MbtH protein: A7U43_12695.
  L-Aspartate => 4-Phospho-L-aspartate. ATP + L-Aspartate <=> ADP + 4-Phospho-L-aspartate (R00480, EC 2.7.2.4). Catalysed by aspartate kinase: A7U43_05370.
  Sulfate => Adenylyl sulfate. ATP + Sulfate <=> Diphosphate + Adenylyl sulfate (R00529, EC 2.7.7.4). Catalysed by bifunctional enzyme CysN/CysC: A7U43_10365; sulfate adenylyltransferase subunit 2: A7U43_10360.
  Pyruvate + L-Aspartate 4-semialdehyde => (2S,4S)-4-Hydroxy-2,3,4,5-tetrahydrodipicolinate. L-Aspartate 4-semialdehyde + Pyruvate <=> (2S,4S)-4-Hydroxy-2,3,4,5-tetrahydrodipicolinate + H2O (R10147, EC 4.3.3.7). Catalysed by 4-hydroxy-tetrahydrodipicolinate synthase: A7U43_18950, A7U43_22525.
  (2S,4S)-4-Hydroxy-2,3,4,5-tetrahydrodipicolinate => 2,3,4,5-Tetrahydrodipicolinate. 2,3,4,5-Tetrahydrodipicolinate + NAD+ + H2O <=> (2S,4S)-4-Hydroxy-2,3,4,5-tetrahydrodipicolinate + NADH + H+ (R04198, EC 1.17.1.8). Catalysed by 4-hydroxy-tetrahydrodipicolinate reductase: A7U43_00465, A7U43_19005.
  (2S,4S)-4-Hydroxy-2,3,4,5-tetrahydrodipicolinate => 2,3,4,5-Tetrahydrodipicolinate. 2,3,4,5-Tetrahydrodipicolinate + NADP+ + H2O <=> (2S,4S)-4-Hydroxy-2,3,4,5-tetrahydrodipicolinate + NADPH + H+ (R04199, EC 1.17.1.8). Catalysed by 4-hydroxy-tetrahydrodipicolinate reductase: A7U43_00465, A7U43_19005.

Other genes on the map:
  A7U43_05375: aspartate-semialdehyde dehydrogenase [K00133; EC 1.2.1.11]

The pathway described above: Monobactam biosynthesis - Mycobacterium adipatum
KEGG pathway madi00261
Class: Metabolism > Biosynthesis of other secondary metabolites
